Histidine Biosynthesis (SMP0394459, PW404642)

Organism: Fusobacterium nucleatum subsp. animalis 3_1_33
Category: Metabolite Pathway / Metabolic
Propagated by homology from SMP0000830

Description:
Histidine biosynthesis starts with a product of PRPP biosynthesis pathway, phosphoribosyl pyrophosphate which interacts with a hydrogen ion through an ATP phosphoribosyltransferase resulting in an pyrophosphate and a phosphoribosyl-ATP. The phosphoribosyl-ATP interacts with water through a phosphoribosyl-AMP cyclohydrolase / phosphoribosyl-ATP pyrophosphatase resulting in the release of pyrophosphate, hydrogen ion and a phosphoribosyl-AMP. The same enzyme proceeds to interact with phosphoribosyl-AMP and water resulting in a 1-(5'-Phosphoribosyl)-5-amino-4-imidazolecarboxamide. The product is then isomerized by a N-(5'-phospho-L-ribosyl-formimino)-5-amino-1-(5'-phosphoribosyl)-4-imidazolecarboxamide isomerase resulting in a PhosphoribosylformiminoAICAR-phosphate, which reacts with L-glutamine through an imidazole glycerol phosphate synthase resulting in a L-glutamic acid, hydrogen ion, 5-aminoimidazole-4-carboxamide and a D-erythro-imidazole-glycerol-phosphate. D-erythro-imidazole-glycerol-phosphate reacts with a imidazoleglycerol-phosphate dehydratase / histidinol-phosphatase, dehydrating the compound and resulting in a imidazole acetol-phosphate. Next, imidazole acetol-phosphate reacts with L-glutamic acid through a histidinol-phosphate aminotransferase, releasing oxoglutaric acid and L-histidinol-phosphate. The latter compound interacts with water and a imidazoleglycerol-phosphate dehydratase / histidinol-phosphatase resulting in L-histidinol and phosphate. L-histidinol interacts with a NAD-driven histidinol dehydrogenase resulting in a Histidinal. Histidinal in turn reacts with water in a NAD driven histidinal dehydrogenase resulting in L-Histidine. L-Histidine then represses ATP phosphoribosyltransferase, regulation its own biosynthesis.

Compounds and other labels in the diagram:
1-(5'-Phosphoribosyl)-5-amino-4-imidazolecarboxamide; 5-Aminoimidazole-4-carboxamide; D-Erythro-imidazole-glycerol-phosphate; Histidinal; Hydrogen Ion; Imidazole acetol-phosphate; L-Glutamic acid; L-Glutamine; L-Histidine; L-Histidinol; L-histidinol-phosphate; NAD; NADH; NAD  H+; Oxoglutaric acid; Phosphate; Phosphoribosyl-AMP; Phosphoribosyl-ATP; PhosphoribosylformiminoAICAR-phosphate; Phosphoribosyl pyrophosphate; Pyrophosphate; Water